# Quorum sensing - Pampinifervens diazotrophicum
KEGG pathway pdiz02024
Organism: Pampinifervens diazotrophicum (Prokaryotes > Bacteria > Aquificota > Pampinifervens)
The steps and any description are KEGG's general ones. This genome's genes are matched to them by orthology.
Only part of this genome's gene assignments is listed here.
Class: Cellular Processes > Cellular community - prokaryotes

[Genes]
  trpE (IAE16_09255): anthranilate synthase component I [K01657; EC 4.1.3.27]
  secA (IAE16_06625): preprotein translocase subunit SecA [K03070; EC 7.4.2.8]
  secE (IAE16_01215): preprotein translocase subunit SecE [K03073]
  secG (IAE16_02280): preprotein translocase subunit SecG [K03075]
  secY (IAE16_01705): preprotein translocase subunit SecY [K03076]
  ffh (IAE16_01390): signal recognition particle subunit SRP54 [K03106; EC 3.6.5.4]
  ftsY (IAE16_02005): fused signal recognition particle receptor [K03110]
  yajC (IAE16_09330): preprotein translocase subunit YajC [K03210]
  yidC (IAE16_03545): YidC/Oxa1 family membrane protein insertase [K03217]
  hfq (IAE16_04605): host factor-I protein [K03666]
  hfq (IAE16_09110): host factor-I protein [K03666]
  ribD (IAE16_04315): diaminohydroxyphosphoribosylaminopyrimidine deaminase / 5-amino-6-(5-phosphoribosylamino)uracil reductase [K11752; EC 3.5.4.26, 1.1.1.193]
